Tricarboxylic acid cycle in Lyngbya aestuarii BL J

Class: Carbohydrate metabolism. Proteins placed by automatic annotation (unreviewed entries).

Sub-pathway: (S)-malate from fumarate
Step 1 of 1: fumarate hydratase (EC 4.2.1.2). Genes: fumC (M595_3981, U7QDX0)
  (S)-malate = fumarate + H2O [RHEA:12460]

Sub-pathway: isocitrate from oxaloacetate
Step 1 of 2: citrate synthase (unknown stereospecificity) (EC 2.3.3.16); citrate (Si)-synthase (EC 2.3.3.1). Genes: M595_4759 (U7QFQ4)
  oxaloacetate + acetyl-CoA + H2O = citrate + CoA + H(+) [RHEA:16845]
Step 2 of 2: aconitate hydratase (EC 4.2.1.3); 2-methylisocitrate dehydratase (EC 4.2.1.99). Genes: acnB (M595_1345, U7QL50)
  citrate = D-threo-isocitrate [RHEA:10336]
  (2S,3R)-3-hydroxybutane-1,2,3-tricarboxylate = 2-methyl-cis-aconitate + H2O [RHEA:17941]
